Organism: Setaria italica
Source: MapMan bin assignment (PLAZA 5.0)

Genes assigned to this bin (1):
- Seita.5G347600

MapMan bin: Lipid metabolism > glycerolipid biosynthesis > phosphatidylglycerol > phosphatidylglycerophosphate phosphatase (PGPP)
Identifier: 5.2.7.3
Parent bin: Lipid metabolism > glycerolipid biosynthesis > phosphatidylglycerol
